Pathway: Histidine metabolism - Streptomyces spectabilis
KEGG pathway sspb00340
Organism: Streptomyces spectabilis (Prokaryotes > Bacteria > Actinomycetota > Streptomyces)
Derived from the reference map by orthology, which does not show that the pathway is active here.
Class: Metabolism > Amino acid metabolism

[Histidine biosynthesis, PRPP => histidine (module M00026, complete in this genome)]
1. 5-Phospho-alpha-D-ribose 1-diphosphate <=> 1-(5-Phospho-D-ribosyl)-ATP. 1-(5-Phospho-D-ribosyl)-ATP + Diphosphate <=> ATP + 5-Phospho-alpha-D-ribose 1-diphosphate (R01071, EC 2.4.2.17). Catalysed by ATP phosphoribosyltransferase: CP982_08530.
2. 1-(5-Phospho-D-ribosyl)-ATP => Phosphoribosyl-AMP. 1-(5-Phospho-D-ribosyl)-ATP + H2O <=> Phosphoribosyl-AMP + Diphosphate (R04035, EC 3.6.1.31). Catalysed by phosphoribosyl-ATP pyrophosphohydrolase: CP982_08535.
3. Phosphoribosyl-AMP => 5-(5-Phospho-D-ribosylaminoformimino)-1-(5-phosphoribosyl)-imidazole-4-carboxamide. Phosphoribosyl-AMP + H2O <=> 5-(5-Phospho-D-ribosylaminoformimino)-1-(5-phosphoribosyl)-imidazole-4-carboxamide (R04037, EC 3.5.4.19). Catalysed by phosphoribosyl-AMP cyclohydrolase: hisI (CP982_12035).
4. 5-(5-Phospho-D-ribosylaminoformimino)-1-(5-phosphoribosyl)-imidazole-4-carboxamide <=> N-(5'-Phospho-D-1'-ribulosylformimino)-5-amino-1-(5''-phospho-D-ribosyl)-4-imidazolecarboxamide (R04640, EC 5.3.1.16). Catalysed by phosphoribosyl isomerase A: priA (CP982_12055).
5. N-(5'-Phospho-D-1'-ribulosylformimino)-5-amino-1-(5''-phospho-D-ribosyl)-4-imidazolecarboxamide => D-erythro-1-(Imidazol-4-yl)glycerol 3-phosphate. N-(5'-Phospho-D-1'-ribulosylformimino)-5-amino-1-(5''-phospho-D-ribosyl)-4-imidazolecarboxamide + L-Glutamine <=> D-erythro-1-(Imidazol-4-yl)glycerol 3-phosphate + 1-(5'-Phosphoribosyl)-5-amino-4-imidazolecarboxamide + L-Glutamate (R04558, EC 4.3.2.10). Catalysed by imidazole glycerol-phosphate synthase subunit HisF: hisF (CP982_12045); imidazole glycerol-phosphate synthase subunit HisH: hisH (CP982_12060).
6. D-erythro-1-(Imidazol-4-yl)glycerol 3-phosphate => 3-(Imidazol-4-yl)-2-oxopropyl phosphate. D-erythro-1-(Imidazol-4-yl)glycerol 3-phosphate <=> 3-(Imidazol-4-yl)-2-oxopropyl phosphate + H2O (R03457, EC 4.2.1.19). Catalysed by imidazoleglycerol-phosphate dehydratase: hisB (CP982_12065).
7. 3-(Imidazol-4-yl)-2-oxopropyl phosphate <=> L-Histidinol phosphate. L-Histidinol phosphate + 2-Oxoglutarate <=> 3-(Imidazol-4-yl)-2-oxopropyl phosphate + L-Glutamate (R03243, EC 2.6.1.9). Catalysed by histidinol-phosphate aminotransferase: CP982_10975, CP982_12070, hisC (CP982_21330), CP982_38355.
8. L-Histidinol phosphate => L-Histidinol. L-Histidinol phosphate + H2O <=> L-Histidinol + Orthophosphate (R03013, EC 3.1.3.15). Catalysed by histidinol-phosphatase: hisN (CP982_27650).
9. L-Histidinol => L-Histidinal. L-Histidinol + NAD+ <=> L-Histidinal + NADH + H+ (R03012, EC 1.1.1.23). Catalysed by histidinol dehydrogenase: hisD (CP982_12075).
10. L-Histidinal => L-Histidine. L-Histidinal + H2O + NAD+ <=> L-Histidine + NADH + H+ (R01163, EC 1.1.1.23). Catalysed by histidinol dehydrogenase: hisD.

[Histidine degradation, histidine => N-formiminoglutamate => glutamate (module M00045, partly present)]
1. L-Histidine => Urocanate. L-Histidine <=> Urocanate + Ammonia (R01168, EC 4.3.1.3). Catalysed by histidine ammonia-lyase: hutH (CP982_26495).
2. Urocanate => 4-Imidazolone-5-propanoate. 4-Imidazolone-5-propanoate <=> Urocanate + H2O (R02914, EC 4.2.1.49). Catalysed by urocanate hydratase: CP982_18150.
3. 4-Imidazolone-5-propanoate => N-Formimino-L-glutamate. 4-Imidazolone-5-propanoate + H2O <=> N-Formimino-L-glutamate (R02288, EC 3.5.2.7). Catalysed by imidazolonepropionase: CP982_18170.
4. N-Formimino-L-glutamate => N-Formyl-L-glutamate. Reaction R02286. No gene is listed for this step.
5. N-Formyl-L-glutamate => L-Glutamate. Reaction R00525. No gene is listed for this step.

[Ergothioneine biosynthesis, bacteria, histidine => ergothioneine (module M01062, partly present)]
1. L-Glutamate + L-Cysteine => gamma-L-Glutamyl-L-cysteine. ATP + L-Glutamate + L-Cysteine <=> ADP + Orthophosphate + gamma-L-Glutamyl-L-cysteine (R00894, EC 6.3.2.2). Catalysed by glutamate---cysteine ligase: egtA (CP982_35775).
2. New starting compound: L-Histidine => Hercynine. L-Histidine + 3 S-Adenosyl-L-methionine + H+ <=> Hercynine + 3 S-Adenosyl-L-homocysteine (R01169, EC 2.1.1.44). Catalysed by L-histidine Nalpha-methyltransferase: egtD (CP982_35760).
3. gamma-L-Glutamyl-L-cysteine + Hercynine => gamma-L-Glutamyl-S-(hercyn-2-yl)-L-cysteine S-oxide. Hercynine + gamma-L-Glutamyl-L-cysteine + Oxygen <=> gamma-L-Glutamyl-S-(hercyn-2-yl)-L-cysteine S-oxide + H2O (R11013, EC 1.14.99.50). Catalysed by gamma-glutamyl hercynylcysteine S-oxide synthase: CP982_35770.
4. gamma-L-Glutamyl-S-(hercyn-2-yl)-L-cysteine S-oxide => S-(Hercyn-2-yl)-L-cysteine S-oxide. gamma-L-Glutamyl-S-(hercyn-2-yl)-L-cysteine S-oxide + H2O <=> S-(Hercyn-2-yl)-L-cysteine S-oxide + L-Glutamate (R11021, EC 3.5.1.118). Catalysed by gamma-glutamyl hercynylcysteine S-oxide hydrolase: egtC (CP982_35765).
5. S-(Hercyn-2-yl)-L-cysteine S-oxide => Ergothioneine. Reaction R11023. No gene is listed for this step.

[Further reactions]
Imidazole-4-acetaldehyde => Imidazole-4-acetate. Imidazole-4-acetaldehyde + NAD+ + H2O <=> Imidazole-4-acetate + NADH + H+ (R04065, EC 1.2.1.3). Catalysed by aldehyde dehydrogenase (NAD+): CP982_09995, CP982_13620, CP982_23540, CP982_26390, CP982_38230.

[Modules complete in this genome]
Histidine biosynthesis, PRPP => histidine (M00026)
